A KEGG organism pathway
Organism: Sphingomonas changnyeongensis (Prokaryotes > Bacteria > Alphaproteobacteria > Sphingomonas)
The steps and any description are KEGG's general ones. This genome's genes are matched to them by orthology.

[Reaction sequence 1]
1. Cob(II)yrinate a,c diamide => Adenosyl cobyrinate a,c diamide. 2 ATP + 2 Cob(II)yrinate a,c diamide + [Reduced NADPH---hemoprotein reductase] <=> 2 Triphosphate + 2 Adenosyl cobyrinate a,c diamide + [Oxidized NADPH---hemoprotein reductase] (R12184, EC 2.5.1.17). Catalysed by cob(I)alamin adenosyltransferase: GVO57_00770; cob(I)alamin adenosyltransferase: cobO (GVO57_08105).
2. Adenosyl cobyrinate a,c diamide => Adenosyl cobyrinate hexaamide. Adenosyl cobyrinate a,c diamide + 4 L-Glutamine + 4 ATP + 4 H2O <=> Adenosyl cobyrinate hexaamide + 4 L-Glutamate + 4 Orthophosphate + 4 ADP (R05225, EC 6.3.5.10). Catalysed by adenosylcobyric acid synthase: GVO57_08080.
3. Adenosyl cobyrinate hexaamide => Adenosyl cobinamide. ATP + Adenosyl cobyrinate hexaamide + (R)-1-Aminopropan-2-ol <=> ADP + Orthophosphate + Adenosyl cobinamide (R07302, EC 6.3.1.10). Catalysed by adenosylcobinamide-phosphate synthase: cobD (GVO57_08075).
4. Adenosyl cobinamide => Adenosyl cobinamide phosphate. Adenosyl cobinamide + ATP <=> Adenosyl cobinamide phosphate + ADP (R05221, EC 2.7.1.156). Catalysed by adenosylcobinamide kinase / adenosylcobinamide-phosphate guanylyltransferase: cobU (GVO57_13070). Alternatively: Adenosyl cobinamide + GTP <=> Adenosyl cobinamide phosphate + GDP (R06558, EC 2.7.1.156). Catalysed by adenosylcobinamide kinase / adenosylcobinamide-phosphate guanylyltransferase: cobU.
Alternative to steps 3-4: Adenosyl cobyrinate hexaamide => Adenosyl cobinamide phosphate. Adenosyl cobyrinate hexaamide + D-1-Aminopropan-2-ol O-phosphate + ATP <=> Adenosyl cobinamide phosphate + ADP + Orthophosphate (R06529, EC 6.3.1.10). Catalysed by adenosylcobinamide-phosphate synthase: cobD.
5. Adenosyl cobinamide phosphate => Adenosine-GDP-cobinamide. Adenosyl cobinamide phosphate + GTP <=> Adenosine-GDP-cobinamide + Diphosphate (R05222, EC 2.7.7.62). Catalysed by adenosylcobinamide kinase / adenosylcobinamide-phosphate guanylyltransferase: cobU.
6. New starting compound: Dimethylbenzimidazole => N1-(5-Phospho-alpha-D-ribosyl)-5,6-dimethylbenzimidazole. Nicotinate D-ribonucleotide + Dimethylbenzimidazole <=> Nicotinate + N1-(5-Phospho-alpha-D-ribosyl)-5,6-dimethylbenzimidazole + H+ (R04148, EC 2.4.2.21). Catalysed by nicotinate-nucleotide--dimethylbenzimidazole phosphoribosyltransferase: cobT (GVO57_13085).
7. N1-(5-Phospho-alpha-D-ribosyl)-5,6-dimethylbenzimidazole => alpha-Ribazole. N1-(5-Phospho-alpha-D-ribosyl)-5,6-dimethylbenzimidazole + H2O <=> alpha-Ribazole + Orthophosphate (R04594, EC 3.1.3.73). Catalysed by alpha-ribazole phosphatase: GVO57_13075.
8. Adenosine-GDP-cobinamide + alpha-Ribazole => Cobamide coenzyme. Cobamide coenzyme + GMP <=> Adenosine-GDP-cobinamide + alpha-Ribazole (R05223, EC 2.7.8.26). Catalysed by adenosylcobinamide-GDP ribazoletransferase: cobS (GVO57_13080).

[Reaction sequence 2 (genes listed for only part of it)]
1. L-Glutamate => L-Glutamyl-tRNA(Glu). tRNA(Glu) + L-Glutamate + ATP <=> L-Glutamyl-tRNA(Glu) + Diphosphate + AMP (R05578, EC 6.1.1.17). Catalysed by glutamyl-tRNA synthetase: GVO57_04205, GVO57_11365.
2. L-Glutamyl-tRNA(Glu) => (S)-4-Amino-5-oxopentanoate. Reaction R04109. No gene is listed for this step.
3. (S)-4-Amino-5-oxopentanoate => 5-Aminolevulinate. Reaction R02272. No gene is listed for this step.
4. 5-Aminolevulinate => Porphobilinogen. 2 5-Aminolevulinate <=> Porphobilinogen + 2 H2O (R00036, EC 4.2.1.24). Catalysed by porphobilinogen synthase: hemB (GVO57_12110).
5. Porphobilinogen => Hydroxymethylbilane. 4 Porphobilinogen + H2O <=> Hydroxymethylbilane + 4 Ammonia (R00084, EC 2.5.1.61). Catalysed by hydroxymethylbilane synthase: hemC (GVO57_04345).
6. Hydroxymethylbilane => Uroporphyrinogen III. Hydroxymethylbilane <=> Uroporphyrinogen III + H2O (R03165, EC 4.2.1.75). Catalysed by uroporphyrinogen-III synthase: GVO57_04340.
7. Uroporphyrinogen III => Coproporphyrinogen III. Uroporphyrinogen III <=> Coproporphyrinogen III + 4 CO2 (R03197, EC 4.1.1.37). Catalysed by uroporphyrinogen decarboxylase: GVO57_03390.
8. Coproporphyrinogen III => Protoporphyrinogen IX. Coproporphyrinogen III + 2 S-Adenosyl-L-methionine <=> Protoporphyrinogen IX + 2 CO2 + 2 L-Methionine + 2 5'-Deoxyadenosine (R06895, EC 1.3.98.3). Catalysed by oxygen-independent coproporphyrinogen III oxidase: hemN (GVO57_10585).
9. Protoporphyrinogen IX => Protoporphyrin. Protoporphyrinogen IX + 3 Acceptor <=> Protoporphyrin + 3 Reduced acceptor (R12605, EC 1.3.99.-). Catalysed by protoporphyrinogen IX oxidase: GVO57_03385.
10. Protoporphyrin => Heme. Protoporphyrin + Fe2+ <=> Heme + 2 H+ (R00310, EC 4.98.1.1). Catalysed by protoporphyrin/coproporphyrin ferrochelatase: GVO57_09885.

[Reaction sequence 3 (genes listed for only part of it)]
1. L-Glutamyl-tRNA(Glu) => (S)-4-Amino-5-oxopentanoate. Reaction R04109. No gene is listed for this step.
2. (S)-4-Amino-5-oxopentanoate => 5-Aminolevulinate. Reaction R02272. No gene is listed for this step.
3. 5-Aminolevulinate => Porphobilinogen. Reaction R00036 (hemB), as in step 4 of reaction sequence 2.
4. Porphobilinogen => Hydroxymethylbilane. Reaction R00084 (hemC), as in step 5 of reaction sequence 2.
5. Hydroxymethylbilane => Uroporphyrinogen III. Reaction R03165 (GVO57_04340), as in step 6 of reaction sequence 2.
6. Uroporphyrinogen III => Precorrin 2. 2 S-Adenosyl-L-methionine + Uroporphyrinogen III <=> 2 S-Adenosyl-L-homocysteine + Precorrin 2 (R03194, EC 2.1.1.107). Catalysed by uroporphyrin-III C-methyltransferase / precorrin-2 dehydrogenase / sirohydrochlorin ferrochelatase: GVO57_05145; uroporphyrin-III C-methyltransferase: cobA (GVO57_08760).
7. Precorrin 2 => Sirohydrochlorin. Precorrin 2 + NAD+ <=> Sirohydrochlorin + NADH + H+ (R03947, EC 1.3.1.76). Catalysed by uroporphyrin-III C-methyltransferase / precorrin-2 dehydrogenase / sirohydrochlorin ferrochelatase: GVO57_05145.
8. Sirohydrochlorin => Siroheme. Siroheme + 2 H+ <=> Fe2+ + Sirohydrochlorin (R02864, EC 4.99.1.4). Catalysed by uroporphyrin-III C-methyltransferase / precorrin-2 dehydrogenase / sirohydrochlorin ferrochelatase: GVO57_05145.

[Further reactions]
Hydrogenobyrinate a,c diamide => Cob(II)yrinate a,c diamide. Hydrogenobyrinate a,c diamide + Cobalt ion + ATP + H2O <=> Cob(II)yrinate a,c diamide + Orthophosphate + ADP + H+ (R05227, EC 6.6.1.2). Catalysed by cobaltochelatase CobS: cobS (GVO57_02485); cobaltochelatase CobT: cobT (GVO57_02490).
Coproporphyrin III => Fe-coproporphyrin III. Fe-coproporphyrin III + 2 H+ <=> Coproporphyrin III + Fe2+ (R11329, EC 4.99.1.9). Catalysed by protoporphyrin/coproporphyrin ferrochelatase: GVO57_09885.
Glycine => 5-Aminolevulinate. Succinyl-CoA + Glycine <=> 5-Aminolevulinate + CoA + CO2 (R00830, EC 2.3.1.37). Catalysed by 5-aminolevulinate synthase: hemA (GVO57_11585), hemA (GVO57_11700).
Cob(I)yrinate a,c diamide => Adenosyl cobyrinate a,c diamide. Cob(I)yrinate a,c diamide + ATP <=> Adenosyl cobyrinate a,c diamide + Triphosphate (R05220, EC 2.5.1.17). Catalysed by cob(I)alamin adenosyltransferase: GVO57_00770; cob(I)alamin adenosyltransferase: cobO.
Uroporphyrinogen I => Coproporphyrinogen I. Uroporphyrinogen I <=> Coproporphyrinogen I + 4 CO2 (R04972, EC 4.1.1.37). Catalysed by uroporphyrinogen decarboxylase: GVO57_03390.
Protoporphyrin => Magnesium protoporphyrin. ATP + Protoporphyrin + Magnesium cation + H2O <=> ADP + Orthophosphate + Magnesium protoporphyrin + 2 H+ (R03877, EC 6.6.1.1). Catalysed by magnesium chelatase subunit H: GVO57_11535; magnesium chelatase subunit I: bchI (GVO57_11665).
Magnesium protoporphyrin => Magnesium protoporphyrin monomethyl ester. S-Adenosyl-L-methionine + Magnesium protoporphyrin <=> S-Adenosyl-L-homocysteine + Magnesium protoporphyrin monomethyl ester (R04237, EC 2.1.1.11). Catalysed by magnesium-protoporphyrin O-methyltransferase: GVO57_11545.
Magnesium protoporphyrin monomethyl ester => 13(1)-Hydroxy-magnesium-protoporphyrin IX 13-monomethyl ester. Magnesium protoporphyrin monomethyl ester + NADPH + H+ + Oxygen <=> 13(1)-Hydroxy-magnesium-protoporphyrin IX 13-monomethyl ester + NADP+ + H2O (R06265, EC 1.14.13.81). Catalysed by magnesium-protoporphyrin IX monomethyl ester (oxidative) cyclase: acsF (GVO57_11575).
13(1)-Hydroxy-magnesium-protoporphyrin IX 13-monomethyl ester => 13(1)-Oxo-magnesium-protoporphyrin IX 13-monomethyl ester. 13(1)-Hydroxy-magnesium-protoporphyrin IX 13-monomethyl ester + NADPH + H+ + Oxygen <=> 13(1)-Oxo-magnesium-protoporphyrin IX 13-monomethyl ester + NADP+ + 2 H2O (R06266, EC 1.14.13.81). Catalysed by magnesium-protoporphyrin IX monomethyl ester (oxidative) cyclase: acsF.
13(1)-Oxo-magnesium-protoporphyrin IX 13-monomethyl ester => Divinylprotochlorophyllide. 13(1)-Oxo-magnesium-protoporphyrin IX 13-monomethyl ester + NADPH + H+ + Oxygen <=> Divinylprotochlorophyllide + NADP+ + 2 H2O (R06267, EC 1.14.13.81). Catalysed by magnesium-protoporphyrin IX monomethyl ester (oxidative) cyclase: acsF.
Protochlorophyllide => Chlorophyllide. Chlorophyllide + NADP+ <=> Protochlorophyllide + NADPH + H+ (R03845, EC 1.3.1.33). Catalysed by protochlorophyllide reductase: GVO57_06975.
Chlorophyllide => 3-Vinylbacteriochlorophyllide a. Chlorophyllide + 2 Reduced ferredoxin + ATP + H2O + 2 H+ <=> 3-Vinylbacteriochlorophyllide a + 2 Oxidized ferredoxin + ADP + Orthophosphate (R09053, EC 1.3.7.15). Catalysed by 3,8-divinyl chlorophyllide a/chlorophyllide a reductase subunit X: GVO57_11630; 3,8-divinyl chlorophyllide a/chlorophyllide a reductase subunit Y: bchY (GVO57_11625); 3,8-divinyl chlorophyllide a/chlorophyllide a reductase subunit Z: bchZ (GVO57_11620).
3-Vinylbacteriochlorophyllide a => 3-Hydroxyethylbacteriochlorophyllide a. 3-Vinylbacteriochlorophyllide a + H2O <=> 3-Hydroxyethylbacteriochlorophyllide a (R09054, EC 4.2.1.165). Catalysed by 3-vinyl bacteriochlorophyllide hydratase: bchF (GVO57_11520).
3-Hydroxyethylbacteriochlorophyllide a => Bacteriochlorophyllide a. 3-Hydroxyethylbacteriochlorophyllide a + NAD+ <=> Bacteriochlorophyllide a + NADH + H+ (R09055, EC 1.1.1.396). Catalysed by bacteriochlorophyllide a dehydrogenase: bchC (GVO57_11635).
Geranylgeranyl bacteriochlorophyllide b => Bacteriochlorophyll b. Geranylgeranyl bacteriochlorophyllide b + 3 NADPH + 3 H+ <=> Bacteriochlorophyll b + 3 NADP+ (R11518, EC 1.3.1.111). Catalysed by geranylgeranyl diphosphate/geranylgeranyl-bacteriochlorophyllide a reductase: GVO57_11495.
Geranylgeranyl bacteriochlorophyllide a => Bacteriochlorophyll a. Bacteriochlorophyll a + 3 NADP+ <=> Geranylgeranyl bacteriochlorophyllide a + 3 NADPH + 3 H+ (R11226, EC 1.3.1.111). Catalysed by geranylgeranyl diphosphate/geranylgeranyl-bacteriochlorophyllide a reductase: GVO57_11495.
Chlorophyllide => 3-Hydroxyethylchlorophyllide a. Chlorophyllide + H2O <=> 3-Hydroxyethylchlorophyllide a (R09059, EC 4.2.1.165). Catalysed by 3-vinyl bacteriochlorophyllide hydratase: bchF.
3-Hydroxyethylchlorophyllide a => 3-Hydroxyethylbacteriochlorophyllide a. 3-Hydroxyethylchlorophyllide a + 2 Reduced ferredoxin + ATP + H2O + 2 H+ <=> 3-Hydroxyethylbacteriochlorophyllide a + 2 Oxidized ferredoxin + ADP + Orthophosphate (R09060, EC 1.3.7.15). Catalysed by 3,8-divinyl chlorophyllide a/chlorophyllide a reductase subunit X: GVO57_11630; 3,8-divinyl chlorophyllide a/chlorophyllide a reductase subunit Y: bchY; 3,8-divinyl chlorophyllide a/chlorophyllide a reductase subunit Z: bchZ.
Protochlorophyllide => Chlorophyllide. Chlorophyllide + Oxidized ferredoxin + 2 ADP + 2 Orthophosphate <=> Protochlorophyllide + Reduced ferredoxin + 2 ATP + 2 H2O (R06282, EC 1.3.7.7). Catalysed by light-independent protochlorophyllide reductase subunit L: GVO57_11540; light-independent protochlorophyllide reductase subunit N: GVO57_11525; light-independent protochlorophyllide reductase subunit B: GVO57_11530.
Divinylprotochlorophyllide => Divinyl chlorophyllide a. Divinyl chlorophyllide a + NADP+ <=> Divinylprotochlorophyllide + NADPH + H+ (R06286, EC 1.3.1.33). Catalysed by protochlorophyllide reductase: GVO57_06975.
Fe2+ => Fe3+. Oxygen + 4 Fe2+ + 4 H+ <=> 4 Fe3+ + 2 H2O (R00078, EC 1.16.3.1). Catalysed by bacterioferritin: bfr (GVO57_13290).
Heme O => Heme A. Heme O + H2O + 2 Acceptor <=> Heme A + 2 Reduced acceptor (R07412, EC 1.17.99.9). Catalysed by heme a synthase: GVO57_09215.
Cob(I)alamin => Cobamide coenzyme. ATP + Cob(I)alamin <=> Triphosphate + Cobamide coenzyme (R01492, EC 2.5.1.17). Catalysed by cob(I)alamin adenosyltransferase: GVO57_00770; cob(I)alamin adenosyltransferase: cobO.
Cobinamide => Adenosyl cobinamide. ATP + Cobinamide <=> Triphosphate + Adenosyl cobinamide (R07268, EC 2.5.1.17). Catalysed by cob(I)alamin adenosyltransferase: GVO57_00770; cob(I)alamin adenosyltransferase: cobO.

This pathway is Porphyrin metabolism - Sphingomonas changnyeongensis.
KEGG pathway schy00860
Class: Metabolism > Metabolism of cofactors and vitamins

[Modules complete in this genome]
Cobalamin biosynthesis, cobyrinate a,c-diamide => cobalamin (M00122)
